Urea degradation in Zestomonas carbonaria

Class: Nitrogen metabolism. Proteins placed by automatic annotation (unreviewed entries).

Sub-pathway: CO(2) and NH(3) from urea (urease route)
Step 1 of 1: urease (EC 3.5.1.5). Genes: ureC (PSEWESI4_02811, A0A7U7ENZ0), ureB (PSEWESI4_02810, A0A7U7EPT2), ureA (PSEWESI4_02809, A0A7U7IB37)
  urea + 2 H2O + H(+) = hydrogencarbonate + 2 NH4(+) [RHEA:20557]
